Ubiquinone and other terpenoid-quinone biosynthesis - Crocosphaera watsonii
KEGG pathway cwa00130
Organism: Crocosphaera watsonii (Prokaryotes > Bacteria > Cyanobacteriota > Crocosphaera)
Projected from a reference pathway through KEGG orthologs, so not all of it need apply to this organism.
Class: Metabolism > Metabolism of cofactors and vitamins

Ubiquinone (UQ), also called coenzyme Q, and plastoquinone (PQ) are electron carriers in oxidative phosphorylation and photosynthesis, respectively. The quinoid nucleus of ubiquinone is derived from the shikimate pathway; 4-hydroxybenzoate is directly formed from chorismate in bacteria, while it can be formed from either chorismate or tyrosine in yeast. The following biosynthesis of terpenoid moiety involves reactions of prenylation, decarboxylation, and three hydroxylations alternating with three methylations. The order of these reactions are somewhat different between bacteria and yeast. Phylloquinone (vitamin K1), menaquinone (vitamin K2), and tocopherol (vitamin E) are fat-soluble vitamins. Phylloquinone is a compound present in all photosynthetic plants serving as a cofactor for photosystem I-mediated electron transport. Menaquinone is an obligatory component of the electron-transfer pathway in bacteria.

[Tocopherol/tocotorienol biosynthesis, homogentisate + phytyl/geranylgeranyl-PP => tocopherol/tocotorienol (module M00112, complete in this genome)]
1. Phytyl diphosphate + Homogentisate => 2-Methyl-6-phytylquinol. Phytyl diphosphate + Homogentisate <=> 2-Methyl-6-phytylquinol + Diphosphate + CO2 (R07500, EC 2.5.1.115). Catalysed by homogentisate phytyltransferase / homogentisate geranylgeranyltransferase: CwatDRAFT_2769.
2. 2-Methyl-6-phytylquinol => 2,3-Dimethyl-5-phytylquinol. 2-Methyl-6-phytylquinol + S-Adenosyl-L-methionine <=> 2,3-Dimethyl-5-phytylquinol + S-Adenosyl-L-homocysteine (R07501, EC 2.1.1.295). Catalysed by MPBQ/MSBQ methyltransferase: CwatDRAFT_4775.
3. 2,3-Dimethyl-5-phytylquinol <=> gamma-Tocopherol (R07502, EC 5.5.1.24). Catalysed by tocopherol cyclase: CwatDRAFT_6621.
4. gamma-Tocopherol => alpha-Tocopherol. S-Adenosyl-L-methionine + gamma-Tocopherol <=> S-Adenosyl-L-homocysteine + alpha-Tocopherol (R07236, EC 2.1.1.95). Catalysed by tocopherol O-methyltransferase: CwatDRAFT_0798.
5. From the product of step 1: 2-Methyl-6-phytylquinol <=> delta-Tocopherol (R07503, EC 5.5.1.24). Catalysed by tocopherol cyclase: CwatDRAFT_6621.
6. delta-Tocopherol => beta-Tocopherol. delta-Tocopherol + S-Adenosyl-L-methionine <=> beta-Tocopherol + S-Adenosyl-L-homocysteine (R07504, EC 2.1.1.95). Catalysed by tocopherol O-methyltransferase: CwatDRAFT_0798.
7. From the substrate of step 1: Geranylgeranyl diphosphate + Homogentisate => 6-Geranylgeranyl-2-methylbenzene-1,4-diol. Geranylgeranyl diphosphate + Homogentisate <=> Diphosphate + 6-Geranylgeranyl-2-methylbenzene-1,4-diol + CO2 (R10708, EC 2.5.1.116). Catalysed by homogentisate phytyltransferase / homogentisate geranylgeranyltransferase: CwatDRAFT_2769.
8. 6-Geranylgeranyl-2-methylbenzene-1,4-diol => 6-Geranylgeranyl-2,3-dimethylbenzene-1,4-diol. S-Adenosyl-L-methionine + 6-Geranylgeranyl-2-methylbenzene-1,4-diol <=> S-Adenosyl-L-homocysteine + 6-Geranylgeranyl-2,3-dimethylbenzene-1,4-diol (R10710, EC 2.1.1.295). Catalysed by MPBQ/MSBQ methyltransferase: CwatDRAFT_4775.
9. 6-Geranylgeranyl-2,3-dimethylbenzene-1,4-diol => gamma-Tocotrienol. gamma-Tocotrienol <=> 6-Geranylgeranyl-2,3-dimethylbenzene-1,4-diol (R10624, EC 5.5.1.24). Catalysed by tocopherol cyclase: CwatDRAFT_6621.
10. gamma-Tocotrienol => alpha-Tocotrienol. S-Adenosyl-L-methionine + gamma-Tocotrienol <=> S-Adenosyl-L-homocysteine + alpha-Tocotrienol (R10491, EC 2.1.1.95). Catalysed by tocopherol O-methyltransferase: CwatDRAFT_0798.
11. From the product of step 7: 6-Geranylgeranyl-2-methylbenzene-1,4-diol => delta-Tocotrienol. delta-Tocotrienol <=> 6-Geranylgeranyl-2-methylbenzene-1,4-diol (R10623, EC 5.5.1.24). Catalysed by tocopherol cyclase: CwatDRAFT_6621.
12. delta-Tocotrienol => beta-Tocotrienol. S-Adenosyl-L-methionine + delta-Tocotrienol <=> S-Adenosyl-L-homocysteine + beta-Tocotrienol (R10492, EC 2.1.1.95). Catalysed by tocopherol O-methyltransferase: CwatDRAFT_0798.

[Phylloquinone biosynthesis, chorismate (+ phytyl-PP) => phylloquinol (module M00932, partly present)]
1. Chorismate <=> Isochorismate (R01717, EC 5.4.4.2). Catalysed by menaquinone-specific isochorismate synthase: CwatDRAFT_5227.
2. Isochorismate => 2-Succinyl-5-enolpyruvyl-6-hydroxy-3-cyclohexene-1-carboxylate. Isochorismate + 2-Oxoglutarate <=> 2-Succinyl-5-enolpyruvyl-6-hydroxy-3-cyclohexene-1-carboxylate + CO2 (R08165, EC 2.2.1.9). Catalysed by 2-succinyl-5-enolpyruvyl-6-hydroxy-3-cyclohexene-1-carboxylate synthase: CwatDRAFT_5574.
3. 2-Succinyl-5-enolpyruvyl-6-hydroxy-3-cyclohexene-1-carboxylate => (1R,6R)-6-Hydroxy-2-succinylcyclohexa-2,4-diene-1-carboxylate. Reaction R08166. No gene is listed for this step.
4. (1R,6R)-6-Hydroxy-2-succinylcyclohexa-2,4-diene-1-carboxylate => 2-Succinylbenzoate. 2-Succinylbenzoate + H2O <=> (1R,6R)-6-Hydroxy-2-succinylcyclohexa-2,4-diene-1-carboxylate (R04031, EC 4.2.1.113). Catalysed by o-succinylbenzoate synthase: CwatDRAFT_3459.
5. 2-Succinylbenzoate => 2-Succinylbenzoyl-CoA. ATP + 2-Succinylbenzoate + CoA <=> AMP + Diphosphate + 2-Succinylbenzoyl-CoA (R04030, EC 6.2.1.26). Catalysed by o-succinylbenzoate---CoA ligase: CwatDRAFT_1270.
6. 2-Succinylbenzoyl-CoA <=> 1,4-Dihydroxy-2-naphthoyl-CoA. 2-Succinylbenzoyl-CoA <=> 1,4-Dihydroxy-2-naphthoyl-CoA + H2O (R07263, EC 4.1.3.36). Catalysed by naphthoate synthase: CwatDRAFT_4964.
7. 1,4-Dihydroxy-2-naphthoyl-CoA => 1,4-Dihydroxy-2-naphthoate. 1,4-Dihydroxy-2-naphthoyl-CoA + H2O <=> 1,4-Dihydroxy-2-naphthoate + CoA (R07262, EC 3.1.2.28). Catalysed by 1,4-dihydroxy-2-naphthoyl-CoA hydrolase: CwatDRAFT_1216.
8. 1,4-Dihydroxy-2-naphthoate => 2-Carboxy-1,4-naphthoquinone. Reaction R12254. No gene is listed for this step.
9. 2-Carboxy-1,4-naphthoquinone + Phytyl diphosphate => 2-Phytyl-1,4-naphthoquinone. Phytyl diphosphate + 2-Carboxy-1,4-naphthoquinone <=> 2-Phytyl-1,4-naphthoquinone + Diphosphate + CO2 (R12255, EC 2.5.1.130). Catalysed by 2-carboxy-1,4-naphthoquinone phytyltransferase: CwatDRAFT_4882.
10. 2-Phytyl-1,4-naphthoquinone => Demethylphylloquinol. 2-Phytyl-1,4-naphthoquinone + NADPH + H+ <=> Demethylphylloquinol + NADP+ (R11061, EC 1.6.5.12). Catalysed by demethylphylloquinone reductase: CwatDRAFT_6161.
11. Demethylphylloquinol => Phylloquinol. Demethylphylloquinol + S-Adenosyl-L-methionine <=> Phylloquinol + S-Adenosyl-L-homocysteine (R04994, EC 2.1.1.329). Catalysed by demethylphylloquinol methyltransferase: CwatDRAFT_4679.

[Further reactions]
  4-Hydroxybenzoate + all-trans-Polyprenyl diphosphate => 4-Hydroxy-3-polyprenylbenzoate. all-trans-Polyprenyl diphosphate + 4-Hydroxybenzoate <=> 4-Hydroxy-3-polyprenylbenzoate + Diphosphate (R05000, EC 2.5.1.39). Catalysed by 4-hydroxybenzoate polyprenyltransferase: CwatDRAFT_5393.
  Chorismate <=> 4-Hydroxybenzoate. 4-Hydroxybenzoate + Pyruvate <=> Chorismate (R01302, EC 4.1.3.40). Catalysed by chorismate lyase: CwatDRAFT_6194.
  2-Methyl-6-solanyl-1,4-benzoquinol => Plastoquinol-9. S-Adenosyl-L-methionine + 2-Methyl-6-solanyl-1,4-benzoquinol <=> S-Adenosyl-L-homocysteine + Plastoquinol-9 (R10709, EC 2.1.1.295). Catalysed by MPBQ/MSBQ methyltransferase: CwatDRAFT_4775.
  3-(4-Hydroxyphenyl)pyruvate => Homogentisate. 3-(4-Hydroxyphenyl)pyruvate + Oxygen <=> Homogentisate + CO2 (R02521, EC 1.13.11.27). Catalysed by 4-hydroxyphenylpyruvate dioxygenase: CwatDRAFT_4293.

[Compounds on the reference map, across all species]
L-Tyrosine; 4-Hydroxybenzoate; p-Coumaroyl-CoA; Chorismate; Geranyl diphosphate; Geranylgeranyl diphosphate; Ubiquinol; Ubiquinone; trans-Cinnamate; Homogentisate; 4-Coumarate; Menaquinone; Isochorismate; 3-(4-Hydroxyphenyl)pyruvate; Phylloquinone; alpha-Tocopherol; gamma-Tocopherol; 2-Succinylbenzoate; 4-Hydroxybenzoyl-CoA; 2-Succinylbenzoyl-CoA; Phylloquinol; 1,4-Dihydroxy-2-naphthoate; (R)-3-(4-Hydroxyphenyl)lactate; 4-(beta-D-Glucosyloxy)benzoate; all-trans-Nonaprenyl diphosphate; Phytyl diphosphate; 2-Polyprenylphenol; (1R,6R)-6-Hydroxy-2-succinylcyclohexa-2,4-diene-1-carboxylate; Menaquinol; all-trans-Polyprenyl diphosphate; 4-Hydroxy-3-polyprenylbenzoate; Vitamin K1 epoxide; Spirodilactone; Geranylhydroquinone; 2-Phytyl-1,4-naphthoquinone; delta-Tocopherol; beta-Tocopherol; alpha-Tocotrienol; beta-Tocotrienol; gamma-Tocotrienol; delta-Tocotrienol; 1,4-Dihydroxy-2-naphthoyl-CoA; 2-Methyl-6-phytylquinol; 2,3-Dimethyl-5-phytylquinol; 2-Succinyl-5-enolpyruvyl-6-hydroxy-3-cyclohexene-1-carboxylate; Plastoquinol-9; Futalosine; Dehypoxanthine futalosine; Cyclic dehypoxanthine futalosine; 1,4-Dihydroxy-6-naphthoate; Shikonin; 2-Polyprenyl-6-hydroxyphenol; 2-Polyprenyl-6-methoxyphenol; 3,4-Dihydroxy-5-polyprenylbenzoate; 3-Methoxy-4-hydroxy-5-polyprenylbenzoate; 2-Polyprenyl-3-methyl-6-methoxy-1,4-benzoquinone; 2-Polyprenyl-3-methyl-5-hydroxy-6-methoxy-1,4-benzoquinone; 2-Methyl-6-solanyl-1,4-benzoquinol; Geranyl-hydroxybenzoate; 3''-Hydroxy-geranylhydroquinone; Deoxyshikonin; Dihydroechinofuran; Dihydroshikonofuran; Demethylmenaquinol; 2-Methoxy-6-all-trans-polyprenyl-1,4-benzoquinol; 5-Methoxy-2-methyl-3-(all-trans-polyprenyl)benzene-1,4-diol; 2,3-Epoxymenaquinone; 6-Geranylgeranyl-2-methylbenzene-1,4-diol; 6-Geranylgeranyl-2,3-dimethylbenzene-1,4-diol; 3-[(1-Carboxyvinyl)oxy]benzoate; 6-Amino-6-deoxyfutalosine; Demethylphylloquinol; 3-Demethylubiquinol; 2-Carboxy-1,4-naphthoquinone

[Modules complete in this genome]
  Tocopherol/tocotorienol biosynthesis, homogentisate + phytyl/geranylgeranyl-PP => tocopherol/tocotorienol (M00112)

[Related pathways]
  Oxidative phosphorylation; Phenylalanine, tyrosine and tryptophan biosynthesis; Terpenoid backbone biosynthesis
